XMP biosynthesis via de novo pathway in Shimia gijangensis

Class: Purine metabolism. Proteins placed by automatic annotation (unreviewed entries).

Sub-pathway: XMP from IMP
Step 1 of 1: IMP dehydrogenase (EC 1.1.1.205). Genes: guaB (SAMN05444000_1195, A0A1M6PPM3)
  IMP + NAD(+) + H2O = XMP + NADH + H(+) [RHEA:11708]
